# Arginine biosynthesis - Mycobacterium gallinarum
KEGG pathway mgau00220
Organism: Mycobacterium gallinarum (Prokaryotes > Bacteria > Actinomycetota > Mycobacterium)
Projected from a reference pathway through KEGG orthologs, so not all of it need apply to this organism.
Class: Metabolism > Amino acid metabolism

Ornithine-ammonia cycle (module M00978, complete in this genome):
Step 1: Ammonia => L-Glutamine. ATP + L-Glutamate + Ammonia <=> ADP + Orthophosphate + L-Glutamine (R00253, EC 6.3.1.2). Catalysed by glutamine synthetase: MGALJ_07680, glnA_1 (MGALJ_16470), glnA_2 (MGALJ_20880), glnA_3 (MGALJ_20930), MGALJ_22510, glnN (MGALJ_24010), glnT (MGALJ_40330).
Step 2: L-Glutamine => Carbamoyl phosphate. 2 ATP + L-Glutamine + HCO3- + H2O <=> 2 ADP + Orthophosphate + L-Glutamate + Carbamoyl phosphate (R00575, EC 6.3.5.5). Catalysed by carbamoyl-phosphate synthase large subunit: carB (MGALJ_11600); carbamoyl-phosphate synthase small subunit: carA (MGALJ_11590).
Step 3: Carbamoyl phosphate => L-Citrulline. Carbamoyl phosphate + L-Ornithine <=> Orthophosphate + L-Citrulline (R01398, EC 2.1.3.3). Catalysed by ornithine carbamoyltransferase: arcB (MGALJ_01590), argF (MGALJ_18900).
Step 4: L-Citrulline => N-(L-Arginino)succinate. ATP + L-Citrulline + L-Aspartate <=> AMP + Diphosphate + N-(L-Arginino)succinate (R01954, EC 6.3.4.5). Catalysed by argininosuccinate synthase: argG (MGALJ_18880).
Step 5: N-(L-Arginino)succinate => L-Arginine. N-(L-Arginino)succinate <=> Fumarate + L-Arginine (R01086, EC 4.3.2.1). Catalysed by argininosuccinate lyase: argH (MGALJ_18870).
Step 6: L-Arginine => CO2 + Ammonia. L-Arginine + 2 H2O <=> L-Ornithine + CO2 + 2 Ammonia (R13308, EC 3.5.3.27). Catalysed by arginine dihydrolase: MGALJ_54660.

Ornithine biosynthesis, glutamate => ornithine (module M00028, complete in this genome):
Step 1: L-Glutamate => N-Acetyl-L-glutamate. Acetyl-CoA + L-Glutamate <=> CoA + N-Acetyl-L-glutamate (R00259, EC 2.3.1.1). Catalysed by amino-acid N-acetyltransferase: MGALJ_08520; glutamate N-acetyltransferase / amino-acid N-acetyltransferase: argJ (MGALJ_18930); N-acetylglutamate synthase: MGALJ_49900.
Step 2: N-Acetyl-L-glutamate => N-Acetyl-L-glutamate 5-phosphate. ATP + N-Acetyl-L-glutamate <=> ADP + N-Acetyl-L-glutamate 5-phosphate (R02649, EC 2.7.2.8). Catalysed by acetylglutamate kinase: argB (MGALJ_18920).
Step 3: N-Acetyl-L-glutamate 5-phosphate => N-Acetyl-L-glutamate 5-semialdehyde. N-Acetyl-L-glutamate 5-semialdehyde + Orthophosphate + NADP+ <=> N-Acetyl-L-glutamate 5-phosphate + NADPH + H+ (R03443, EC 1.2.1.38). Catalysed by N-acetyl-gamma-glutamyl-phosphate reductase: argC (MGALJ_18940).
Step 4: N-Acetyl-L-glutamate 5-semialdehyde => N-Acetylornithine. N-Acetylornithine + 2-Oxoglutarate <=> N-Acetyl-L-glutamate 5-semialdehyde + L-Glutamate (R02283, EC 2.6.1.11). Catalysed by acetylornithine/N-succinyldiaminopimelate aminotransferase: argD (MGALJ_18910).
Step 5: N-Acetylornithine <=> L-Ornithine. N-Acetylornithine + L-Glutamate <=> L-Ornithine + N-Acetyl-L-glutamate (R02282, EC 2.3.1.35). Catalysed by glutamate N-acetyltransferase / amino-acid N-acetyltransferase: argJ.

Further reactions:
  L-Arginine => L-Ornithine + Urea. L-Arginine + H2O <=> L-Ornithine + Urea (R00551, EC 3.5.3.1). Catalysed by arginase: MGALJ_06680.
  L-Glutamate <=> Ammonia. L-Glutamate + NAD+ + H2O <=> 2-Oxoglutarate + Ammonia + NADH + H+ (R00243, EC 1.4.1.2). Catalysed by glutamate dehydrogenase: gdh_1 (MGALJ_24450).
  Ammonia <=> Carbamoyl phosphate. ATP + Ammonia + HCO3- <=> ADP + Carbamoyl phosphate + H2O (R00150, EC 2.7.2.2). Catalysed by carbamate kinase: arcC (MGALJ_01570).
  L-Arginine <=> L-Citrulline. L-Arginine + H2O <=> L-Citrulline + Ammonia (R00552, EC 3.5.3.6). Catalysed by arginine deiminase: arcA_1 (MGALJ_01600), arcA_2 (MGALJ_33480), arcA_3 (MGALJ_54610).
  L-Glutamine => Ammonia. L-Glutamine + H2O <=> L-Glutamate + Ammonia (R00256, EC 3.5.1.2, 6.3.5.5). Catalysed by carbamoyl-phosphate synthase large subunit: carB; carbamoyl-phosphate synthase small subunit: carA; phosphoribosylformylglycinamidine synthase subunit PurQ / glutaminase: purQ (MGALJ_36780).
  Urea-1-carboxylate => CO2. Urea-1-carboxylate + H2O <=> 2 CO2 + 2 Ammonia (R00005, EC 3.5.1.54). Catalysed by allophanate hydrolase: MGALJ_16720.
  Urea => Ammonia + HCO3-. Urea + 2 H2O <=> HCO3- + 2 Ammonia (R13420, EC 3.5.1.5). Catalysed by urease subunit alpha: ureC (MGALJ_17110); urease subunit beta: ureB (MGALJ_17120); urease subunit gamma: ureA (MGALJ_17130).
  2-Oxoglutarate => L-Glutamate. L-Alanine + 2-Oxoglutarate <=> Pyruvate + L-Glutamate (R00258, EC 2.6.1.2). Catalysed by alanine-synthesizing transaminase: MGALJ_48730.

Compounds on the reference map, across all species:
CO2; Ammonia; L-Glutamate; 2-Oxoglutarate; L-Aspartate; L-Arginine; L-Glutamine; L-Ornithine; Urea; Fumarate; Carbamoyl phosphate; L-Citrulline; N-Acetylornithine; N-Acetyl-L-glutamate; Urea-1-carboxylate; N-Acetyl-L-glutamate 5-semialdehyde; N-(L-Arginino)succinate; N-Acetyl-L-glutamate 5-phosphate; N-Acetyl-L-citrulline; LysW-L-glutamate; LysW-L-glutamyl 5-phosphate; LysW-L-glutamate 5-semialdehyde; LysW-L-ornithine

Modules complete in this genome:
  Ornithine biosynthesis, glutamate => ornithine (M00028)
  Arginine biosynthesis, ornithine => arginine (M00844)
  Ornithine-ammonia cycle (M00978)

Related pathways:
  Citrate cycle (TCA cycle); Pyrimidine metabolism; Alanine, aspartate and glutamate metabolism; Arginine and proline metabolism; D-Amino acid metabolism; Nitrogen metabolism
